L-tryptophan biosynthesis in Blautia luti

Class: Amino-acid biosynthesis. Proteins placed by automatic annotation (unreviewed entries).

Sub-pathway: L-tryptophan from chorismate
Step 1 of 5: anthranilate synthase (EC 4.1.3.27). Genes: trpE (RSSSTS7063_02257, A0A564VFX3)
  chorismate + L-glutamine = anthranilate + pyruvate + L-glutamate + H(+) [RHEA:21732]
Step 2 of 5: anthranilate phosphoribosyltransferase (EC 2.4.2.18). Genes: trpD (RSSSTS7063_02255, A0A564VGE4)
  N-(5-phospho-beta-D-ribosyl)anthranilate + diphosphate = 5-phospho-alpha-D-ribose 1-diphosphate + anthranilate [RHEA:11768]
Step 3 of 5: phosphoribosylanthranilate isomerase (EC 5.3.1.24). Genes: trpF (RSSSTS7063_02253, A0A564VFJ1)
  N-(5-phospho-beta-D-ribosyl)anthranilate = 1-(2-carboxyphenylamino)-1-deoxy-D-ribulose 5-phosphate [RHEA:21540]
Step 4 of 5: indole-3-glycerol-phosphate synthase (EC 4.1.1.48). Genes: trpC (RSSSTS7063_02254, A0A564VFI7)
  1-(2-carboxyphenylamino)-1-deoxy-D-ribulose 5-phosphate + H(+) = (1S,2R)-1-C-(indol-3-yl)glycerol 3-phosphate + CO2 + H2O [RHEA:23476]
Step 5 of 5: tryptophan synthase (EC 4.2.1.20). Genes: trpA (RSSSTS7063_02251, A0A564VEY2), trpB (RSSSTS7063_02252, A0A564VEZ6)
  (1S,2R)-1-C-(indol-3-yl)glycerol 3-phosphate + L-serine = D-glyceraldehyde 3-phosphate + L-tryptophan + H2O [RHEA:10532]
